Tetrahydrofolate interconversion in Dyella tabacisoli

Class: One-carbon metabolism. Proteins placed by automatic annotation (unreviewed entries).

Member: glycine hydroxymethyltransferase (EC 2.1.2.1). Genes: glyA (DVJ77_05200, A0A369UTI3)
  (6R)-5,10-methylene-5,6,7,8-tetrahydrofolate + glycine + H2O = (6S)-5,6,7,8-tetrahydrofolate + L-serine [RHEA:15481]
Member: methylenetetrahydrofolate reductase (NADH) (EC 1.5.1.54); methylenetetrahydrofolate reductase [NAD(P)H] (EC 1.5.1.20). Genes: metF (DVJ77_04500, A0A369UR46)
  (6S)-5-methyl-5,6,7,8-tetrahydrofolate + NAD(+) = (6R)-5,10-methylene-5,6,7,8-tetrahydrofolate + NADH + H(+) [RHEA:19821]
Member: methylenetetrahydrofolate dehydrogenase (NADP(+)) (EC 1.5.1.5); methenyltetrahydrofolate cyclohydrolase (EC 3.5.4.9). Genes: folD (DVJ77_13280, A0A369UNS9)
  (6R)-5,10-methylene-5,6,7,8-tetrahydrofolate + NADP(+) = (6R)-5,10-methenyltetrahydrofolate + NADPH [RHEA:22812]
  (6R)-5,10-methenyltetrahydrofolate + H2O = (6R)-10-formyltetrahydrofolate + H(+) [RHEA:23700]
